L-phenylalanine biosynthesis in Zhouia amylolytica AD3

Class: Amino-acid biosynthesis. Proteins placed by automatic annotation (unreviewed entries).

Sub-pathway: phenylpyruvate from prephenate
Step 1 of 1: prephenate dehydratase (EC 4.2.1.51). Genes: P278_21780 (W2ULF6)
  prephenate + H(+) = 3-phenylpyruvate + CO2 + H2O [RHEA:21648]
